Organism: Pigmentiphaga kullae. Proteins placed by automatic annotation (unreviewed entries).

Member: preQ1 synthase (EC 1.7.1.13). Genes: queF (EV675_3336, A0A4V2F306)
  7-aminomethyl-7-carbaguanine + 2 NADP(+) = 7-cyano-7-carbaguanine + 2 NADPH + 3 H(+) [RHEA:13409]
Member: tRNA-guanosine(34) preQ1 transglycosylase (EC 2.4.2.29). Genes: tgt (EV675_2427, A0A4V2F451)
  7-aminomethyl-7-carbaguanine + guanosine(34) in tRNA = 7-aminomethyl-7-carbaguanosine(34) in tRNA + guanine [RHEA:24104]
Member: S-adenosylmethionine:tRNA ribosyltransferase-isomerase (EC 2.4.99.17). Genes: queA (EV675_2428, A0A4Q7NN23)
  7-aminomethyl-7-carbaguanosine(34) in tRNA + S-adenosyl-L-methionine = epoxyqueuosine(34) in tRNA + adenine + L-methionine + 2 H(+) [RHEA:32155]
Member: epoxyqueuosine reductase (EC 1.17.99.6). Genes: queG (EV675_5002, A0A4Q7N8N5)
  epoxyqueuosine(34) in tRNA + AH2 = queuosine(34) in tRNA + A + H2O [RHEA:32159]

Pathway: tRNA-queuosine biosynthesis (trna modification) in Pigmentiphaga kullae.
